Receptor: FGFR2
Organism: Callithrix jacchus

Ligands in cell-cell communication lists:
CCN2: listed by ConnectomeDB2025; inferred from the human pair; PMID 23142580
ENSCJAG00000063647: listed by ConnectomeDB2025; inferred from the human pair; PMID 9558385
ENSCJAG00000075128: listed by ConnectomeDB2025; inferred from the human pair; PMID 10618369, 11069186, 16597617
FAM3B: listed by ConnectomeDB2025; inferred from the human pair; PMID 33975953
FGF10: listed by ConnectomeDB2025; inferred from the human pair; PMID 12591959, 16597617, 9582367
FGF16: listed by ConnectomeDB2025; inferred from the human pair; PMID 15621532, 16597617
FGF17: listed by ConnectomeDB2025; inferred from the human pair; PMID 10381577, 16597617
FGF18: listed by ConnectomeDB2025; inferred from the human pair; PMID 16597617
FGF19: listed by ConnectomeDB2025; inferred from the human pair; PMID 16597617
FGF2: listed by ConnectomeDB2025; inferred from the human pair; PMID 10950949
FGF20: listed by ConnectomeDB2025; inferred from the human pair; PMID 15621532, 16597617
FGF21: listed by ConnectomeDB2025; inferred from the human pair; PMID 16597617
FGF22: listed by ConnectomeDB2025; inferred from the human pair; PMID 16597617
FGF23: listed by ConnectomeDB2025; inferred from the human pair; PMID 16081635, 16597617
FGF3: listed by ConnectomeDB2025; inferred from the human pair; PMID 7592624, 8663044
FGF4: listed by ConnectomeDB2025; inferred from the human pair; PMID 11486033
FGF5: listed by ConnectomeDB2025; inferred from the human pair; PMID 38637504, 8386828, 8663044
FGF6: listed by ConnectomeDB2025; inferred from the human pair; PMID 8663044
FGF7: listed by ConnectomeDB2025; inferred from the human pair; PMID 16597617, 7687739
FGF8: listed by ConnectomeDB2025; inferred from the human pair; PMID 16597617, 8663044
FGF9: listed by ConnectomeDB2025; inferred from the human pair; PMID 16597617, 8576175, 8663044
NCAM1: listed by ConnectomeDB2025; inferred from the human pair; PMID 12121226